Organism: Seonamhaeicola sediminis. Proteins placed by automatic annotation (unreviewed entries).

Sub-pathway: D-glyceraldehyde 3-phosphate and beta-D-fructose 6-phosphate from D-ribose 5-phosphate and D-xylulose 5-phosphate (non-oxidative stage)
Step 2 of 3: transaldolase (EC 2.2.1.2). Genes: fsa (E1J38_001775, A0A562YIL0)
  D-sedoheptulose 7-phosphate + D-glyceraldehyde 3-phosphate = D-erythrose 4-phosphate + beta-D-fructose 6-phosphate [RHEA:17053]

Pathway: pentose phosphate pathway (carbohydrate degradation) in Seonamhaeicola sediminis.
